Organism: Physcomitrium patens
Source: MapMan bin assignment (MapMan store resource 542)

Genes assigned to this bin (1):
- pp3c5_18670v3.1

MapMan bin: DNA damage response > interstrand crosslink (ICL) repair > repair factor (SNM)
Identifier: 14.8.1
Parent bin: DNA damage response > interstrand crosslink (ICL) repair
